Organism: Entomobacter blattae. Proteins placed by automatic annotation (unreviewed entries).

Sub-pathway: (S)-dihydroorotate from bicarbonate
Step 1 of 3: carbamoyl-phosphate synthase (glutamine-hydrolyzing) (EC 6.3.5.5); glutaminase (EC 3.5.1.2). Genes: carA (JGUZn3_00040, A0A7H1NNB1)
  hydrogencarbonate + L-glutamine + 2 ATP + H2O = carbamoyl phosphate + L-glutamate + 2 ADP + phosphate + 2 H(+) [RHEA:18633]
  L-glutamine + H2O = L-glutamate + NH4(+) [RHEA:15889]
Step 1 of 3: carbamoyl-phosphate synthase (glutamine-hydrolyzing) (EC 6.3.5.5); carbamoyl-phosphate synthase (ammonia) (EC 6.3.4.16). Genes: carB (JGUZn3_00050, A0A7H1NNB2)
  hydrogencarbonate + L-glutamine + 2 ATP + H2O = carbamoyl phosphate + L-glutamate + 2 ADP + phosphate + 2 H(+) [RHEA:18633]
  hydrogencarbonate + NH4(+) + 2 ATP = carbamoyl phosphate + 2 ADP + phosphate + 2 H(+) [RHEA:18029]
Step 2 of 3: aspartate carbamoyltransferase (EC 2.1.3.2). Genes: pyrB (JGUZn3_22970, A0A7H1NUN8)
  carbamoyl phosphate + L-aspartate = N-carbamoyl-L-aspartate + phosphate + H(+) [RHEA:20013]

Sub-pathway: orotate from (S)-dihydroorotate (quinone route)
Step 1 of 1: dihydroorotate dehydrogenase (quinone) (EC 1.3.5.2). Genes: pyrD (JGUZn3_18970, A0A7H1NTK1)
  (S)-dihydroorotate + a quinone = orotate + a quinol [RHEA:30187]

Sub-pathway: UMP from orotate
Step 1 of 2: orotate phosphoribosyltransferase (EC 2.4.2.10). Genes: pyrE (JGUZn3_00910, A0A7H1NNJ8)
  orotidine 5'-phosphate + diphosphate = orotate + 5-phospho-alpha-D-ribose 1-diphosphate [RHEA:10380]
Step 2 of 2: orotidine-5'-phosphate decarboxylase (EC 4.1.1.23). Genes: pyrF (JGUZn3_03880, A0A7H1NPC9)
  orotidine 5'-phosphate + H(+) = UMP + CO2 [RHEA:11596]

Pathway: UMP biosynthesis via de novo pathway (pyrimidine metabolism) in Entomobacter blattae.
